Aminoacyl-tRNA biosynthesis - Sphingomonas sp. KC8
KEGG pathway spkc00970
Organism: Sphingomonas sp. KC8 (Prokaryotes > Bacteria > Alphaproteobacteria > Sphingomonas)
Genes are placed on KEGG's reference pathway by orthology. The organism may not use every step.
Class: Genetic Information Processing > Translation

[Reactions]
L-Asparaginyl-tRNA(Asn) => L-Aspartyl-tRNA(Asn). L-Asparaginyl-tRNA(Asn) + L-Glutamate + Orthophosphate + ADP <=> L-Aspartyl-tRNA(Asn) + L-Glutamine + ATP + H2O (R04212, EC 6.3.5.6). Catalysed by aspartyl-tRNA(Asn)/glutamyl-tRNA(Gln) amidotransferase subunit A: KC8_06515; aspartyl-tRNA(Asn)/glutamyl-tRNA(Gln) amidotransferase subunit B: KC8_00130; aspartyl-tRNA(Asn)/glutamyl-tRNA(Gln) amidotransferase subunit C: KC8_00120.
Glutaminyl-tRNA => L-Glutamyl-tRNA(Gln). Glutaminyl-tRNA + L-Glutamate + Orthophosphate + ADP <=> L-Glutamyl-tRNA(Gln) + L-Glutamine + ATP + H2O (R03905, EC 6.3.5.7). Catalysed by aspartyl-tRNA(Asn)/glutamyl-tRNA(Gln) amidotransferase subunit A: KC8_06515; aspartyl-tRNA(Asn)/glutamyl-tRNA(Gln) amidotransferase subunit B: KC8_00130; aspartyl-tRNA(Asn)/glutamyl-tRNA(Gln) amidotransferase subunit C: KC8_00120.
L-Glutamate => L-Glutamyl-tRNA(Glu). tRNA(Glu) + L-Glutamate + ATP <=> L-Glutamyl-tRNA(Glu) + Diphosphate + AMP (R05578, EC 6.1.1.17). Catalysed by glutamyl-tRNA synthetase: KC8_04795, KC8_14385.

[Other genes on the map]
KC8_00290: tRNA-Ala [K14218]
KC8_07965: tRNA-Ala [K14218]
KC8_12310: tRNA-Ala [K14218]
KC8_16575: tRNA-Ala [K14218]
KC8_03610: tRNA-Arg [K14219]
KC8_05155: tRNA-Arg [K14219]
KC8_10135: tRNA-Arg [K14219]
KC8_16370: tRNA-Asn [K14220]
KC8_04305: tRNA-Asp [K14221]
KC8_04310: tRNA-Asp [K14221]
KC8_00780: tRNA-Cys [K14222]
KC8_10960: tRNA-Gln [K14223]
KC8_11900: tRNA-Gln [K14223]
KC8_02910: tRNA-Glu [K14224]
KC8_14565: tRNA-Gly [K14224]
KC8_09850: tRNA-Gly [K14225]
KC8_14450: tRNA-Gly [K14225]
KC8_19815: tRNA-Gly [K14225]
KC8_01965: tRNA-His [K14226]
KC8_12315: tRNA-Ile [K14227]
KC8_16570: tRNA-Ile [K14227]
KC8_01645: tRNA-Leu [K14228]
KC8_05655: tRNA-Leu [K14228]
KC8_14045: tRNA-Leu [K14228]
KC8_15980: tRNA-Leu [K14228]
KC8_05670: tRNA-Lys [K14229]
KC8_05675: tRNA-Lys [K14229]
KC8_07475: tRNA-Lys [K14229]
KC8_02115: tRNA-Met [K14230]
KC8_10165: tRNA-Met [K14230]
KC8_12285: tRNA-Met [K14230]
KC8_16600: tRNA-Met [K14230]
KC8_15630: tRNA-Phe [K14231]
KC8_04645: tRNA-Pro [K14232]
KC8_12105: tRNA-Pro [K14232]
KC8_17865: tRNA-Pro [K14232]
KC8_01750: tRNA-Ser [K14233]
KC8_06745: tRNA-Ser [K14233]
KC8_16550: tRNA-Ser [K14233]
KC8_19725: tRNA-Ser [K14233]
KC8_07550: tRNA-Thr [K14234]
KC8_10425: tRNA-Thr [K14234]
KC8_18665: tRNA-Thr [K14234]
KC8_07150: tRNA-Trp [K14235]
KC8_14035: tRNA-Tyr [K14236]
KC8_01690: tRNA-Val [K14237]
KC8_17390: tRNA-Val [K14237]
KC8_19050: tRNA-Val [K14237]
KC8_00125: aspartyl/glutamyl-tRNA amidotransferase subunit
